Prephenate biosynthesis in Stutzerimonas degradans

Class: Metabolic intermediate biosynthesis. Proteins placed by automatic annotation (unreviewed entries).

Sub-pathway: prephenate from chorismate
Step 1 of 1: chorismate mutase (EC 5.4.99.5); prephenate dehydratase (EC 4.2.1.51). Genes: CXK95_09950 (A0A8E2U1H4)
  chorismate = prephenate [RHEA:13897]
  prephenate + H(+) = 3-phenylpyruvate + CO2 + H2O [RHEA:21648]
